Organism: Oryza sativa japonica
Source: OryzaCyc PMN 17 (computationally predicted pathway/genome database)

Reaction steps:
1. acetyl-CoA + a [carboxyl-carrier protein dimer]-N6-carboxybiotinyl-L-lysine => malonyl-CoA + a [biotin carboxyl-carrier-protein dimer]-N6-biotinyl-L-lysine (EC 2.1.3.15)
   no enzyme is linked to this step in the database
2. malonyl-CoA + ACP => coenzyme A + MALONYL-ACP (EC 2.3.1.39)
   enzyme: [acyl-carrier-protein] S-malonyltransferase, encoded by Os03g0297400
3. acetyl-CoA + MALONYL-ACP + H+ => Acetoacetyl-ACPs + coenzyme A + CO2 (EC 2.3.1.180)
   enzyme: beta-ketoacyl-[acyl-carrier-protein] synthase III, encoded by Os04g0643300

Genes (2): Os03g0297400, Os04g0643300

Pathway name: fatty acid biosynthesis initiation (type II)

Identifier: PWY-4381
Pathway class: Fatty Acid Biosynthesis Initiation
Part of: superpathway of fatty acid biosynthesis II (plant)
Linked pathways: Acetoacetyl-ACPs -> palmitate biosynthesis II (type II fatty acid synthase) -> fatty acid elongation--saturated
References: PMID 11094259, 10446384, 15952903, 17112527, 14660674, 22753059, 10629181

Summary:
Supporting evidence for this pathway in Oryza sativa Japonica Group: This pathway is on the list of Common Viridiplantae Pathways (CVP) generated for the COMET project, which includes pathways that are thought to be present in all or most Viridiplantae species including algae. All UPP pathways are automatically imported into databases regardless of Pathologic predictions. Summary from MetaCyc: General Background Fatty acids are key building blocks for the phospholipid components of cell membranes and are determinants of intracellular communication, in the form of lipid second messengers [PMID 11094259], and fatty acyl moieties of proteins that modify their location and function [PMID 10446384]. There are two basic types of fatty acid (FAS) biosynthesis mechanisms. The type I system is found in mammals and lower eukaryotes. The mammalian system consists of a single gene product that contains all of the reaction centers required to produce a fatty acid (see fatty acid synthase from Homo sapiens), while the system of lower eukaryotes (such as yeast) consists of two genes, whose polypeptide products combine to form a multifunctional complex (see fatty acid synthase from Saccharomyces cerevisiae). Type II systems are found in bacteria, plants [PMID 15952903], parasites of the Apicomplexa phylum [PMID 17112527] and mitochondria [PMID 12882974, 12654921]. The reactions in these systems are catalyzed by a series of individual soluble proteins that are each encoded by a discrete gene, and the pathway intermediates are transferred between the enzymes as thioesters of ACP. The best studied pathway is that of Escherichia coli, from which all the enzymes have been purified and crystalized. In plants fatty acid synthesis occurs mainly in plastids of leaf mesophyll cells, seeds, and oil-accumulating fruits. Although most of the synthesis occurrs in plastids, it has been shown that mitochondria are also capable of synthesizing fatty acids [PMID 14660674]. Fatty acid biosynthesis starts with an initiation sequence that produces Acetoacetyl-ACPs, an activated molecule that is used for subsequent elongation reactions, which ultimately produce the final fatty acid products. This pathway describes only the initiation sequence, subsequent elongation reactions are described in the pathways fatty acid elongation--saturated, palmitate biosynthesis II (type II fatty acid synthase) and (5Z)-dodecenoate biosynthesis I. About This Pathway Escherichia coli has several different routes in which it can produce acetoacetyl-ACP, and this pathway describes the major route. In it, one acetyl-CoA molecule is converted to malonyl-CoA, which is then activated to MALONYL-ACP that is condensed with a second acetyl-CoA molecule to form Acetoacetyl-ACPs. The first enzyme in this pathway, acetyl-CoA carboxylase complex, is the controlling point for the flux of carbon into lipids. It is a biotin-containing multi-enzyme complex with two activities, biotin carboxylase and acetyl-CoA carboxyltransferase, catalyzing two half reactions that combined condense hydrogen carbonate with acetyl-CoA to yield malonyl-CoA. Further discussion of this enzyme is available in the pathway malonyl-CoA biosynthesis via biotin-carboxyl carrier protein. In plants this reaction is catalyzed by the plastidic heteromeric acetyl-CoA carboxylase complex. A second, homomeric form of the enzyme is cytosolic and is involved in very-long-chain fatty acid biosynthesis and synthesis of flavonoids. The malonyl-CoA is next attached to ACP by the enzyme [acyl-carrier-protein] S-malonyltransferase. The last step of the pathway, the condensation of a second acetyl-CoA with malonyl-[acp], is carried out by the condensing enzyme β-ketoacyl-ACP synthase (KAS). Escherichia coli, as well as most plants, has three β-ketoacyl-ACP synthases: KASI, KASII and KASIII, encoded by EG10274, EG12606 and EG10277, respectively. KASIII is the key enzyme in the initiation of fatty acids biosynthesis. It selectively catalyzes the formation of acetoacetyl-ACP and specifically uses CoA thioesters rather than acyl-ACP as the primer. The products tend to be shorter than the products of KASI and II, which are involved primarily in elongation reactions. Unlike the other two enzymes, KASIII cannot participate in the terminal elongation steps of fatty acid biosynthesis [PMID 15952903]. It should be noted that in some bacteria, including Pseudomonas aeruginosa, a different enzyme, encoded by the G-15300 gene, catalyzes the condensation of acetyl-CoA with malonyl-[acp] [PMID 22753059]. KASIII is inhibited by long-chain acyl-ACPs, indicating a role in feedback regulation of fatty acid synthesis. Since it catalyzes the first condensation step in fatty acid synthesis, it is able to control the rate of fatty acid initiation. The substrate specificity of KASIII is a major determining factor in membrane fatty acid composition of an organism. In Escherichia coli the enzyme is highly selective for acetyl-CoA, and thus only straight-chain fatty acids are produced in this organism. In many gram-positive bacteria, such as Bacillus subtilis, the enzyme prefers branched-chain acyl-CoA substrates derived from amino acid metabolism, leading to the production of primarily iso- and anteisobranched fatty acids [PMID 10629181]. Other potential routes for fatty acid biosynthesis initiation in Escherichia coli are described in fatty acid biosynthesis initiation II and fatty acid biosynthesis initiation III.
